A KEGG organism pathway
Organism: Neoarius graeffei (lesser salmon catfish) (Eukaryotes > Animals > Fishes > Siluriformes)
Derived from the reference map by orthology, which does not show that the pathway is active here.

[Interactions and regulation (reference wiring, genes placed by orthology)]
pex1 is linked to pex6 (relation type not given).
pex6 is linked to pex26 (relation type not given).
pex7 is linked to pex5lb/pex5la/pex5 (relation type not given).
pex5lb/pex5la/pex5 is linked to pex14 (relation type not given).
pex13 is linked to pex14 (relation type not given).

[Genes]
idh2 (132888074): (RefSeq) isocitrate dehydrogenase [NADP], mitochondrial [K00031; EC 1.1.1.42]
idh1 (132891608): (RefSeq) isocitrate dehydrogenase [NADP] cytoplasmic [K00031; EC 1.1.1.42]
xdh (132893775): (RefSeq) xanthine dehydrogenase/oxidase [K00106; EC 1.17.1.4, 1.17.3.2]
acox3 (132881672): (RefSeq) peroxisomal acyl-coenzyme A oxidase 3 isoform X1 [K00232; EC 1.3.3.6]
acox1 (132884904): (RefSeq) peroxisomal acyl-coenzyme A oxidase 1 isoform X1 [K00232; EC 1.3.3.6]
132894530: D-aspartate oxidase-like [K00272; EC 1.4.3.1]
ddo (132894532): (RefSeq) D-aspartate oxidase [K00272; EC 1.4.3.1]
132872661: D-amino-acid oxidase-like [K00273; EC 1.4.3.3]
pipox (132901512): (RefSeq) peroxisomal sarcosine oxidase [K00306; EC 1.5.3.1, 1.5.3.7]
paox (132889448): (RefSeq) peroxisomal N(1)-acetyl-spermine/spermidine oxidase isoform X1 [K00308; EC 1.5.3.13]
phyh (132870101): (RefSeq) phytanoyl-CoA dioxygenase, peroxisomal isoform X1 [K00477; EC 1.14.11.18]
crata (132875633): (RefSeq) carnitine O-acetyltransferase isoform X1 [K00624; EC 2.3.1.7]
cratb (132882135): (RefSeq) carnitine O-acetyltransferase b [K00624; EC 2.3.1.7]
zgc:154046 (132892893): (RefSeq) carnitine O-acetyltransferase-like [K00624; EC 2.3.1.7]
gnpat2 (132881403): (RefSeq) dihydroxyacetone phosphate acyltransferase [K00649; EC 2.3.1.42]
gnpat (132881452): (RefSeq) dihydroxyacetone phosphate acyltransferase [K00649; EC 2.3.1.42]
132874237: acyl-coenzyme A amino acid N-acyltransferase 2-like isoform X1 [K00659; EC 2.3.1.65, 3.1.2.27, 3.1.2.2]
agps (132891918): (RefSeq) alkyldihydroxyacetonephosphate synthase, peroxisomal [K00803; EC 2.5.1.26]
agxtb (132864808): (RefSeq) alanine--glyoxylate and serine--pyruvate aminotransferase b [K00830; EC 2.6.1.44, 2.6.1.45, 2.6.1.51]
mvk (132872772): (RefSeq) mevalonate kinase [K00869; EC 2.7.1.36]
mlycd (132887919): (RefSeq) malonyl-CoA decarboxylase, mitochondrial [K01578; EC 4.1.1.9]
hmgcl (132894076): (RefSeq) hydroxymethylglutaryl-CoA lyase, mitochondrial isoform X1 [K01640; EC 4.1.3.4]
amacr (132894930): (RefSeq) alpha-methylacyl-CoA racemase [K01796; EC 5.1.99.4]
acsl3b (132871690): (RefSeq) long-chain-fatty-acid--CoA ligase 3b isoform X1 [K01897; EC 6.2.1.3]
acsl4b (132875844): (RefSeq) long-chain-fatty-acid--CoA ligase 4b [K01897; EC 6.2.1.3]
acsl1b (132882043): (RefSeq) long-chain-fatty-acid--CoA ligase 1b [K01897; EC 6.2.1.3]
acsl1a (132883296): (RefSeq) long-chain-fatty-acid--CoA ligase 1a [K01897; EC 6.2.1.3]
acsl4a (132890763): (RefSeq) long-chain-fatty-acid--CoA ligase 4 [K01897; EC 6.2.1.3]
acsl2 (132892863): (RefSeq) long-chain-fatty-acid--CoA ligase 1 [K01897; EC 6.2.1.3]
acsl5 (132897774): (RefSeq) long-chain-fatty-acid--CoA ligase 5 isoform X1 [K01897; EC 6.2.1.3]
nudt12 (132893087): (RefSeq) peroxisomal NADH pyrophosphatase NUDT12 isoform X1 [K03426; EC 3.6.1.22]
cat (132881655): (RefSeq) catalase [K03781; EC 1.11.1.6]
sod2 (132883875): (RefSeq) superoxide dismutase [Mn], mitochondrial [K04564; EC 1.15.1.1]
sod1 (132873123): (RefSeq) superoxide dismutase [Cu-Zn] [K04565; EC 1.15.1.1]
abcd1 (132893373): (RefSeq) ATP-binding cassette sub-family D member 1 [K05675; EC 7.6.2.4]
abcd2 (132870076): ATP-binding cassette sub-family D member 2 [K05676; EC 7.6.2.4]
132871945: ATP-binding cassette sub-family D member 3-like isoform X1 [K05677; EC 7.6.2.4]
abcd3a (132886903): (RefSeq) ATP-binding cassette sub-family D member 3a isoform X1 [K05677; EC 7.6.2.4]
abcd4 (132886413): (RefSeq) ATP-binding cassette sub-family D member 4 [K05678; EC 7.6.2.8]
crot (132867389): (RefSeq) peroxisomal carnitine O-octanoyltransferase [K05940; EC 2.3.1.137]
pex2 (132867051): peroxin-2 [K06664; EC 2.3.2.27, 2.3.2.36]
acaa1 (132867131): (RefSeq) 3-ketoacyl-CoA thiolase, peroxisomal isoform X1 [K07513; EC 2.3.1.16]
ehhadh (132892078): (RefSeq) peroxisomal bifunctional enzyme isoform X1 [K07514; EC 4.2.1.17, 1.1.1.35, 5.3.3.8]
pecr (132875206): (RefSeq) peroxisomal trans-2-enoyl-CoA reductase [K07753; EC 1.3.1.38]
ephx2 (132894555): (RefSeq) bifunctional epoxide hydrolase 2 isoform X1 [K08726; EC 3.3.2.10, 3.1.3.76]
zgc:101540 (132873607): (RefSeq) hsFATP2a_ACSVL_like domain-containing protein isoform X1 [K08746; EC 6.2.1.-, 6.2.1.3]
132887603: long-chain fatty acid transport protein 2-like [K08746; EC 6.2.1.-, 6.2.1.3]
132887606: long-chain fatty acid transport protein 2-like [K08746; EC 6.2.1.-, 6.2.1.3]
132888484: long-chain fatty acid transport protein 2-like [K08746; EC 6.2.1.-, 6.2.1.3]
scp2a (132891198): (RefSeq) sterol carrier protein 2 isoform X1 [K08764; EC 2.3.1.176]
dhrs4 (132895343): dehydrogenase/reductase SDR family member 4 [K11147; EC 1.1.-.-]
prdx5 (132895588): (RefSeq) peroxiredoxin-5, mitochondrial [K11187; EC 1.11.1.24]
hao2 (132891243): (RefSeq) hydroxyacid oxidase 2 [K11517; EC 1.1.3.15]
hao1 (132893945): (RefSeq) hydroxyacid oxidase 1 [K11517; EC 1.1.3.15]
acot8 (132874637): (RefSeq) acyl-coenzyme A thioesterase 8 [K11992; EC 3.1.2.27]
hacl1 (132886755): (RefSeq) 2-hydroxyacyl-CoA lyase 1 isoform X1 [K12261; EC 4.1.2.63]
hsd17b4 (132893100): (RefSeq) peroxisomal multifunctional enzyme type 2 [K12405; EC 1.1.1.-, 4.2.1.107, 4.2.1.119]
ech1 (132871517): (RefSeq) delta(3,5)-Delta(2,4)-dienoyl-CoA isomerase, mitochondrial [K12663; EC 5.3.3.21]
decr2 (132886486): (RefSeq) peroxisomal 2,4-dienoyl-CoA reductase [(3E)-enoyl-CoA-producing] [K13237; EC 1.3.1.124]
eci2 (132887115): (RefSeq) enoyl-CoA delta isomerase 2, mitochondrial isoform X1 [K13239; EC 5.3.3.8]
nos2b (132864356): (RefSeq) nitric oxide synthase 2b, inducible [K13241; EC 1.14.13.39]
132864785: nitric oxide synthase, inducible-like [K13241; EC 1.14.13.39]
pmvk (132871497): (RefSeq) phosphomevalonate kinase [K13273; EC 2.7.4.2]
prdx2 (132866327): (RefSeq) peroxiredoxin-2 [K13279; EC 1.11.1.24]
prdx1 (132891258): (RefSeq) peroxiredoxin-1 [K13279; EC 1.11.1.24]
gstk1 (132886444): (RefSeq) glutathione S-transferase kappa 1 [K13299; EC 2.5.1.18]
pex16 (132887786): peroxin-16 [K13335]
pex3 (132872640): peroxin-3 [K13336]
pex19 (132890506): peroxin-19 [K13337]
pex1 (132900588): peroxin-1 [K13338; EC 3.6.4.-]
pex6 (132899535): peroxin-6 [K13339; EC 3.6.4.-]
pex26 (132869581): peroxin-26 [K13340]
pex7 (132883176): peroxin-7 [K13341]
pex5lb (132871324): peroxin-5 [K13342]
pex5la (132884488): peroxin-5 [K13342]
pex5 (132886674): peroxin-5 [K13342]
pex14 (132897082): peroxin-14 [K13343]
pex13 (132894672): peroxin-13 [K13344]
pex12 (132875772): peroxin-12 [K13345]
pex10 (132892938): peroxin-10 [K13346; EC 2.3.2.27]
pxmp2 (132872648): peroxisomal membrane protein 2 [K13347]
mpv17 (132872549): protein Mpv17 [K13348]
mpv17l2 (132898892): protein Mpv17 [K13348]
mpv17l (132869337): Mpv17-like protein [K13349]
132884875: Mpv17-like protein [K13349]
si:ch211-120k19.1 (132886046): Mpv17-like protein [K13349]
pxmp4 (132884448): peroxisomal membrane protein 4 [K13350]
pex11a (132869332): peroxin-11A [K13351]
pex11b (132870385): peroxin-11B [K13352]
pex11g (132899584): peroxin-11C [K13353]
slc25a17l (132868672): solute carrier family 25 (peroxisomal adenine nucleotide transporter), member 17 [K13354]
nudt19 (132875260): (RefSeq) nucleoside diphosphate-linked moiety X motif 19 [K13355; EC 3.6.1.77]
far1 (132890929): (RefSeq) fatty acyl-CoA reductase 1 [K13356; EC 1.2.1.84]
nudt7 (132890836): (RefSeq) peroxisomal coenzyme A diphosphatase NUDT7 [K17879; EC 3.6.1.77]

This pathway is Peroxisome - Neoarius graeffei (lesser salmon catfish).
KEGG pathway ngra04146
Class: Cellular Processes > Transport and catabolism
